L-lysine biosynthesis via DAP pathway in Jeotgalibaca arthritidis

Class: Amino-acid biosynthesis. Proteins placed by automatic annotation (unreviewed entries).

Sub-pathway: (S)-tetrahydrodipicolinate from L-aspartate
Step 1 of 4: aspartate kinase (EC 2.7.2.4). Genes: G7057_00670 (A0A6G7K7A3)
  L-aspartate + ATP = 4-phospho-L-aspartate + ADP [RHEA:23776]
Step 2 of 4: aspartate-semialdehyde dehydrogenase (EC 1.2.1.11). Genes: asd (G7057_09795, A0A6G7KBR0)
  L-aspartate 4-semialdehyde + phosphate + NADP(+) = 4-phospho-L-aspartate + NADPH + H(+) [RHEA:24284]
Step 3 of 4: 4-hydroxy-tetrahydrodipicolinate synthase (EC 4.3.3.7). Genes: dapA (G7057_03365, A0A6G7K8L1)
  L-aspartate 4-semialdehyde + pyruvate = (2S,4S)-4-hydroxy-2,3,4,5-tetrahydrodipicolinate + H2O + H(+) [RHEA:34171]
Step 4 of 4: 4-hydroxy-tetrahydrodipicolinate reductase (EC 1.17.1.8). Genes: dapB (G7057_03360, A0A6G7K8N2)
  (S)-2,3,4,5-tetrahydrodipicolinate + NAD(+) + H2O = (2S,4S)-4-hydroxy-2,3,4,5-tetrahydrodipicolinate + NADH + H(+) [RHEA:35323]
  (S)-2,3,4,5-tetrahydrodipicolinate + NADP(+) + H2O = (2S,4S)-4-hydroxy-2,3,4,5-tetrahydrodipicolinate + NADPH + H(+) [RHEA:35331]

Sub-pathway: DL-2,6-diaminopimelate from (S)-tetrahydrodipicolinate
Step 1 of 1: diaminopimelate dehydrogenase (EC 1.4.1.16). Genes: G7057_06235 (A0A6G7KA12)
  meso-2,6-diaminopimelate + NADP(+) + H2O = (S)-2-amino-6-oxoheptanedioate + NH4(+) + NADPH + H(+) [RHEA:13561]

Sub-pathway: L-lysine from DL-2,6-diaminopimelate
Step 1 of 1: diaminopimelate decarboxylase (EC 4.1.1.20). Genes: lysA (G7057_03370, A0A6G7K8N3)
  meso-2,6-diaminopimelate + H(+) = L-lysine + CO2 [RHEA:15101]
